Pathway: Carotenoid biosynthesis - Hyphomicrobium nitrativorans
KEGG pathway hni00906
Organism: Hyphomicrobium nitrativorans (Prokaryotes > Bacteria > Alphaproteobacteria > Hyphomicrobium)
Projected from a reference pathway through KEGG orthologs, so not all of it need apply to this organism.
Class: Metabolism > Metabolism of terpenoids and polyketides

## Reactions
- Geranylgeranyl diphosphate => Prephytoene diphosphate. 2 Geranylgeranyl diphosphate <=> Diphosphate + Prephytoene diphosphate (R02065, EC 2.5.1.32). Catalysed by 15-cis-phytoene synthase: W911_09630.
- Prephytoene diphosphate => 15-cis-Phytoene. Prephytoene diphosphate <=> Diphosphate + 15-cis-Phytoene (R04218, EC 2.5.1.32). Catalysed by 15-cis-phytoene synthase: W911_09630.
- Prephytoene diphosphate => 15-cis-Phytoene. Prephytoene diphosphate <=> all-trans-Phytoene + Diphosphate (R07270, EC 2.5.1.32). Catalysed by 15-cis-phytoene synthase: W911_09630.
